Sulfur metabolism - Amycolatopsis japonica
KEGG pathway aja00920
Organism: Amycolatopsis japonica (Prokaryotes > Bacteria > Actinomycetota > Amycolatopsis)
Derived from the reference map by orthology, which does not show that the pathway is active here.
Class: Metabolism > Energy metabolism

Sulfur is an essential element for life and the metabolism of organic sulfur compounds plays an important role in the global sulfur cycle. Sulfur occurs in various oxidation states ranging from +6 in sulfate to -2 in sulfide (H2S). Sulfate reduction can occur in both an energy consuming assimilatory pathway and an energy producing dissimilatory pathway. The assimilatory pathway, which is found in a wide range of organisms, produces reduced sulfur compounds for the biosynthesis of S-containing amino acids and does not lead to direct excretion of sulfide. In the dissimilatory pathway, which is restricted to obligatory anaerobic bacterial and archaeal lineages, sulfate (or sulfur) is the terminal electron acceptor of the respiratory chain producing large quantities of inorganic sulfide. Both pathways start from the activation of sulfate by reaction with ATP to form adenylyl sulfate (APS). In the assimilatory pathway APS is converted to 3'-phosphoadenylyl sulfate (PAPS) and then reduced to sulfite, and sulfite is further reduced to sulfide by the assimilatory sulfite reductase. In the dissimilatory pathway APS is directly reduced to sulfite, and sulfite is further reduced to sulfide by the dissimilatory sulfite reductase. The capacity for oxidation of sulfur is quite widespread among bacteria and archaea, comprising phototrophs and chemolithoautotrophs. The SOX (sulfur-oxidation) system is a well-known sulfur oxidation pathway and is found in both photosynthetic and non-photosynthetic sulfur-oxidizing bacteria. Green sulfur bacteria and purple sulfur bacteria carry out anoxygenic photosynthesis with reduced sulfur compounds such as sulfide and elemental sulfur, as well as thiosulfate (in some species with the SOX system), as the electron donor for photoautotrophic growth. In some chemolithoautotrophic sulfur oxidizers (such as Thiobacillus denitrificans), it has been suggested that dissimilatory sulfur reduction enzymes operate in the reverse direction, forming a sulfur oxidation pathway from sulfite to APS and then to sulfate.

Assimilatory sulfate reduction, sulfate => H2S (module M00176, complete in this genome):
Step 1: Sulfate <=> Adenylyl sulfate. ATP + Sulfate <=> Diphosphate + Adenylyl sulfate (R00529, EC 2.7.7.4). Catalysed by bifunctional enzyme CysN/CysC: cysNC (AJAP_24665); sulfate adenylyltransferase subunit 1: cysN (AJAP_29340); sulfate adenylyltransferase subunit 2: cysD2 (AJAP_24660), cysD (AJAP_29335).
Step 2: Adenylyl sulfate => 3'-Phosphoadenylyl sulfate. ATP + Adenylyl sulfate <=> ADP + 3'-Phosphoadenylyl sulfate (R00509, EC 2.7.1.25). Catalysed by bifunctional enzyme CysN/CysC: cysNC.
Step 3: 3'-Phosphoadenylyl sulfate => Sulfite. Thioredoxin + 3'-Phosphoadenylyl sulfate <=> Thioredoxin disulfide + Sulfite + Adenosine 3',5'-bisphosphate (R02021, EC 1.8.4.8). Catalysed by phosphoadenosine phosphosulfate reductase: cysH (AJAP_29330).
Step 4: Sulfite <=> Hydrogen sulfide. Hydrogen sulfide + 6 Oxidized ferredoxin + 3 H2O <=> Sulfite + 6 Reduced ferredoxin + 6 H+ (R00859, EC 1.8.7.1). Catalysed by sulfite reductase (ferredoxin): sir (AJAP_29320).

Further reactions:
O-Succinyl-L-homoserine + Hydrogen sulfide => Succinate + L-Homocysteine. O-Succinyl-L-homoserine + Hydrogen sulfide <=> L-Homocysteine + Succinate (R01288, EC 2.5.1.48). Catalysed by cystathionine gamma-synthase: AJAP_00290, metB (AJAP_04470).
Thiosulfate => Sulfite. Thiosulfate + Cyanide ion <=> Sulfite + Thiocyanate (R01931, EC 2.8.1.1). Catalysed by thiosulfate/3-mercaptopyruvate sulfurtransferase: AJAP_26925, cysA (AJAP_40470).
L-Homoserine => O-Succinyl-L-homoserine. Succinyl-CoA + L-Homoserine <=> CoA + O-Succinyl-L-homoserine (R01777, EC 2.3.1.46). Catalysed by homoserine O-acetyltransferase/O-succinyltransferase: metX (AJAP_05405).
Taurine => Sulfite. Taurine + 2-Oxoglutarate + Oxygen <=> Sulfite + Aminoacetaldehyde + Succinate + CO2 (R05320, EC 1.14.11.17). Catalysed by taurine dioxygenase: AJAP_01745.
Alkanesulfonate => Sulfite. Alkanesulfonate + Reduced FMN + Oxygen <=> Aldehyde + FMN + Sulfite + H2O (R07210, EC 1.14.14.5). Catalysed by FMN reductase: AJAP_33095, AJAP_39860; alkanesulfonate monooxygenase: ssuD (AJAP_20730), AJAP_40905.
Dimethyl sulfone => Methanesulfonic acid. Dimethyl sulfone + 2 Reduced FMN + 2 Oxygen <=> Methanesulfonic acid + Formaldehyde + 2 FMN + 2 H2O (R10203, EC 1.14.14.35). Catalysed by dimethylsulfone monooxygenase: AJAP_33750.
Methanesulfonic acid => Sulfite. Methanesulfonic acid + Reduced FMN + Oxygen <=> FMN + Sulfite + H2O + Formaldehyde (R10206, EC 1.14.14.34, 1.14.14.5). Catalysed by FMN reductase: AJAP_33095, AJAP_39860; alkanesulfonate monooxygenase: ssuD, AJAP_40905.

Other genes on the map:
AJAP_31335: Conserved putative secreted protein [K15553]
AJAP_31325: Conserved putative membrane protein [K15554]
ssuB (AJAP_31330): sulfonate/nitrate/taurine ABC transporter ATPase [K15555; EC 7.6.2.14]

Modules complete in this genome:
Assimilatory sulfate reduction, sulfate => H2S (M00176)
